Cysteine and methionine metabolism - Megamonas hypermegale
KEGG pathway mhg00270
Organism: Megamonas hypermegale (Prokaryotes > Bacteria > other Bacillota > Megamonas)
Genes are placed on KEGG's reference pathway by orthology. The organism may not use every step.
Class: Metabolism > Amino acid metabolism

Cysteine and methionine are sulfur-containing amino acids. Cysteine is synthesized from serine through different pathways in different organism groups. In bacteria and plants, cysteine is converted from serine (via acetylserine) by transfer of hydrogen sulfide. In animals, methionine-derived homocysteine is used as sulfur source and its condensation product with serine (cystathionine) is converted to cysteine. Cysteine is metabolized to pyruvate in multiple routes. Methionine is an essential amino acid, which animals cannot synthesize. In bacteria and plants, methionine is synthesized from aspartate. S-Adenosylmethionine (SAM), synthesized from methionine and ATP, is a methyl group donor in many important transfer reactions including DNA methylation for regulation of gene expression. SAM may also be used to regenerate methionine in the methionine salvage pathway.

[Cysteine biosynthesis, serine => cysteine (module M00021, complete in this genome)]
Step 1: L-Serine <=> O-Acetyl-L-serine. L-Serine + Acetyl-CoA <=> O-Acetyl-L-serine + CoA (R00586, EC 2.3.1.30). Catalysed by serine O-acetyltransferase: MHY_25030.
Step 2: O-Acetyl-L-serine + Hydrogen sulfide => L-Cysteine. O-Acetyl-L-serine + Hydrogen sulfide <=> L-Cysteine + Acetate (R00897, EC 2.5.1.47). Catalysed by cysteine synthase: MHY_18150.

[Methionine biosynthesis, aspartate => homoserine => methionine (module M00017, partly present)]
Step 1: L-Aspartate => 4-Phospho-L-aspartate. ATP + L-Aspartate <=> ADP + 4-Phospho-L-aspartate (R00480, EC 2.7.2.4). Catalysed by aspartate kinase: MHY_10330.
Step 2: 4-Phospho-L-aspartate => L-Aspartate 4-semialdehyde. L-Aspartate 4-semialdehyde + Orthophosphate + NADP+ <=> 4-Phospho-L-aspartate + NADPH + H+ (R02291, EC 1.2.1.11). Catalysed by aspartate-semialdehyde dehydrogenase: MHY_17250.
Step 3: L-Aspartate 4-semialdehyde <=> L-Homoserine. L-Homoserine + NAD+ <=> L-Aspartate 4-semialdehyde + NADH + H+ (R01773, EC 1.1.1.3). Catalysed by homoserine dehydrogenase: MHY_23900. Alternatively: L-Homoserine + NADP+ <=> L-Aspartate 4-semialdehyde + NADPH + H+ (R01775, EC 1.1.1.3). Catalysed by homoserine dehydrogenase: MHY_23900.
Step 4: L-Homoserine <=> O-Succinyl-L-homoserine. Succinyl-CoA + L-Homoserine <=> CoA + O-Succinyl-L-homoserine (R01777, EC 2.3.1.46). Catalysed by homoserine O-succinyltransferase/O-acetyltransferase: MHY_06290.
Step 5: O-Succinyl-L-homoserine => L-Cystathionine. Reaction R03260. No gene is listed for this step.
Step 6: From the product of step 3: L-Homoserine => O-Phospho-L-homoserine. ATP + L-Homoserine <=> ADP + O-Phospho-L-homoserine (R01771, EC 2.7.1.39). Catalysed by homoserine kinase: MHY_23920.
Step 7: O-Phospho-L-homoserine => L-Cystathionine. Reaction R13363. No gene is listed for this step.
Step 8: L-Cystathionine => L-Homocysteine. L-Cystathionine + H2O <=> L-Homocysteine + Ammonia + Pyruvate (R01286, EC 4.4.1.13). Catalysed by cysteine-S-conjugate beta-lyase: MHY_04050.
Step 9: L-Homocysteine => L-Methionine. 5-Methyltetrahydrofolate + L-Homocysteine <=> Tetrahydrofolate + L-Methionine (R00946, EC 2.1.1.13). Catalysed by 5-methyltetrahydrofolate--homocysteine methyltransferase: MHY_05560.

[Methionine degradation (module M00035, partly present)]
Step 1: L-Methionine => S-Adenosyl-L-methionine. Orthophosphate + Diphosphate + S-Adenosyl-L-methionine <=> ATP + L-Methionine + H2O (R00177, EC 2.5.1.6). Catalysed by S-adenosylmethionine synthetase: MHY_12350.
Step 2: S-Adenosyl-L-methionine => S-Adenosyl-L-homocysteine. Reaction R04858. No gene is listed for this step.
Step 3: S-Adenosyl-L-homocysteine => L-Homocysteine. S-Adenosyl-L-homocysteine + H2O <=> Adenosine + L-Homocysteine (R00192, EC 3.13.2.1). Catalysed by adenosylhomocysteinase: MHY_23100.
Step 4: L-Serine + L-Homocysteine => L-Cystathionine. Reaction R01290. No gene is listed for this step.

[Further reactions]
  S-Adenosylmethioninamine => 5'-Methylthioadenosine. S-Adenosylmethioninamine + Putrescine <=> 5'-Methylthioadenosine + Spermidine (R01920, EC 2.5.1.16). Catalysed by spermidine synthase: MHY_16150.
  Methanethiol => L-Methionine. O-Acetyl-L-homoserine + Methanethiol <=> L-Methionine + Acetate (R00651, EC 2.5.1.49). Catalysed by O-acetylhomoserine (thiol)-lyase: MHY_18160.
  5'-Methylthioadenosine => 5'-S-Methyl-5'-thioinosine. 5'-Methylthioadenosine + H2O <=> 5'-S-Methyl-5'-thioinosine + Ammonia (R09660, EC 3.5.4.31). Catalysed by 5-methylthioadenosine/S-adenosylhomocysteine deaminase: MHY_23090.
  S-Inosyl-L-homocysteine => S-Adenosyl-L-homocysteine. S-Adenosyl-L-homocysteine + H2O <=> S-Inosyl-L-homocysteine + Ammonia (R00193, EC 3.5.4.28). Catalysed by 5-methylthioadenosine/S-adenosylhomocysteine deaminase: MHY_23090.
  L-Homoserine => O-Acetyl-L-homoserine. Acetyl-CoA + L-Homoserine <=> CoA + O-Acetyl-L-homoserine (R01776, EC 2.3.1.31). Catalysed by homoserine O-succinyltransferase/O-acetyltransferase: MHY_06290.
  O-Acetyl-L-homoserine => L-Homocysteine. O-Acetyl-L-homoserine + Hydrogen sulfide <=> L-Homocysteine + Acetate (R01287, EC 2.5.1.49). Catalysed by O-acetylhomoserine (thiol)-lyase: MHY_18160.
  O-Acetyl-L-homoserine => L-Homocysteine. O-Acetyl-L-homoserine + Thiosulfate + Thioredoxin + H+ <=> L-Homocysteine + Sulfite + Thioredoxin disulfide + Acetate (R02026). Catalysed by O-acetylhomoserine (thiol)-lyase: MHY_18160.
  2-Oxobutanoate <=> (S)-2-Aminobutanoate. (S)-2-Aminobutanoate + 2-Oxoglutarate <=> 2-Oxobutanoate + L-Glutamate (R10991, EC 2.6.1.42). Catalysed by branched-chain amino acid aminotransferase: MHY_17420.
  L-Cysteine <=> Pyruvate. L-Cysteine + H2O <=> Hydrogen sulfide + Pyruvate + Ammonia (R00782, EC 4.4.1.13). Catalysed by cysteine-S-conjugate beta-lyase: MHY_04050.
  Mercaptopyruvate => 3-Mercaptolactate. 3-Mercaptolactate + NAD+ <=> Mercaptopyruvate + NADH + H+ (R03104, EC 1.1.1.27). Catalysed by L-lactate dehydrogenase: MHY_00870, MHY_21420.
  L-Cystine => Thiocysteine. L-Cystine + H2O <=> Pyruvate + Ammonia + Thiocysteine (R02408, EC 4.4.1.13). Catalysed by cysteine-S-conjugate beta-lyase: MHY_04050.
  L-Serine => Dehydroalanine. L-Serine <=> Dehydroalanine + H2O (R00590, EC 4.3.1.17). Catalysed by L-serine dehydratase: MHY_01090.
  O-Phospho-L-serine <=> 3-Phosphonooxypyruvate. O-Phospho-L-serine + 2-Oxoglutarate <=> 3-Phosphonooxypyruvate + L-Glutamate (R04173, EC 2.6.1.52). Catalysed by phosphoserine aminotransferase: MHY_27920.
  3-Phosphonooxypyruvate <=> 3-Phospho-D-glycerate. 3-Phospho-D-glycerate + NAD+ <=> 3-Phosphonooxypyruvate + NADH + H+ (R01513, EC 1.1.1.95). Catalysed by D-3-phosphoglycerate dehydrogenase / 2-oxoglutarate reductase: MHY_20920.
  O-Phospho-L-serine => L-Cysteine. O-Phospho-L-serine + Hydrogen sulfide <=> L-Cysteine + Orthophosphate (R07274, EC 2.5.1.47). Catalysed by cysteine synthase: MHY_18150.
  (2R)-3-Sulfolactate <=> 3-Sulfopyruvate. (2R)-3-Sulfolactate + NAD+ <=> 3-Sulfopyruvate + NADH + H+ (R07136, EC 1.1.1.37). Catalysed by malate dehydrogenase: MHY_19490.

[Compounds on the reference map, across all species]
S-Adenosyl-L-methionine; S-Adenosyl-L-homocysteine; Pyruvate; L-Alanine; L-Aspartate; Glutathione; Sulfate; L-Serine; L-Methionine; Sulfite; L-Cysteine; 2-Oxobutanoate; L-Homocysteine; 5'-Methylthioadenosine; 3-Phospho-D-glycerate; L-Homoserine; Hydrogen sulfide; Methanethiol; L-Aspartate 4-semialdehyde; L-Cystine; L-Cysteate; 3-Sulfino-L-alanine; D-Cysteine; Mercaptopyruvate; O-Acetyl-L-serine; O-Phospho-L-serine; O-Acetyl-L-homoserine; O-Phospho-L-homoserine; O-Succinyl-L-homoserine; S-Adenosylmethioninamine; 4-Methylthio-2-oxobutanoic acid; 1-Aminocyclopropane-1-carboxylate; L-Homocystine; Thiocysteine; Dehydroalanine; L-Cystathionine; (S)-2-Aminobutanoate; L-Methionine S-oxide; 4-Phospho-L-aspartate; 5-Methylthio-D-ribose; N-Formylmethionine; 3-Phosphonooxypyruvate; S-Inosyl-L-homocysteine; S-Ribosyl-L-homocysteine; S-Methyl-5-thio-D-ribose 1-phosphate; S-Methyl-5-thio-D-ribulose 1-phosphate; Nicotianamine; Aminoacyl-L-methionine; S-Glutathionyl-L-cysteine; 3-Sulfinylpyruvate; 3-Sulfopyruvate; 3-Mercaptolactate; S-Sulfo-L-cysteine; Ethylene; 3-(Methylthio)propanoate; Sulfur dioxide; 1-Deoxy-D-xylulose 5-phosphate; HSO3-; (S)-3-Sulfolactate; (2R)-3-Sulfolactate; 1,2-Dihydroxy-5-(methylthio)pent-1-en-3-one; 2,3-Diketo-5-methylthiopentyl-1-phosphate; 2-Hydroxy-3-keto-5-methylthiopentenyl-1-phosphate; N-Acyl-L-homoserine lactone; 5'-S-Methyl-5'-thioinosine; gamma-L-Glutamyl-L-2-aminobutyrate; Ophthalmate; S-Methyl-1-thio-D-xylulose 5-phosphate

[Modules complete in this genome]
  Cysteine biosynthesis, serine => cysteine (M00021)

[Related pathways]
  Glycolysis / Gluconeogenesis; Alanine, aspartate and glutamate metabolism; Glycine, serine and threonine metabolism; Valine, leucine and isoleucine biosynthesis; Glutathione metabolism; Pyruvate metabolism; Propanoate metabolism; Pantothenate and CoA biosynthesis; Terpenoid backbone biosynthesis; Sulfur metabolism
